(S)-3-hydroxy-3-methylglutaryl-CoA degradation in Agelaius phoeniceus

Class: Metabolic intermediate metabolism. Proteins placed by automatic annotation (unreviewed entries).

Sub-pathway: acetoacetate from (S)-3-hydroxy-3-methylglutaryl-CoA
Step 1 of 1: hydroxymethylglutaryl-CoA lyase (EC 4.1.3.4). Genes: Hmgcll1 (AGEPHO_R11998, A0A7K7JKD7), Hmgcl (AGEPHO_R05213, A0A7K7JSB9)
  (3S)-3-hydroxy-3-methylglutaryl-CoA = acetoacetate + acetyl-CoA [RHEA:24404]
